Organism: Tyrannus savana. Proteins placed by automatic annotation (unreviewed entries).

Sub-pathway: acetoacetyl-CoA from succinyl-CoA
Step 1 of 1: 3-oxoacid CoA-transferase (EC 2.8.3.5). Genes: Oxct1 (TYRSAV_R09749, A0A7L0XI64)
  a 3-oxo acid + succinyl-CoA = a 3-oxoacyl-CoA + succinate [RHEA:24564]
  acetoacetate + succinyl-CoA = acetoacetyl-CoA + succinate [RHEA:25480]

Pathway: succinyl-CoA degradation (ketone metabolism) in Tyrannus savana.
